MapMan bin: Protein modification > phosphorylation > CAMK protein kinase superfamily > SNF1-related SnRK1 kinase complex > catalytic subunit alpha
Species: Oryza sativa Japonica Group
Database: MapMan bin assignment (MapMan store resource 541)
Identifier: 18.4.5.1.1
Parent bin: Protein modification > phosphorylation > CAMK protein kinase superfamily > SNF1-related SnRK1 kinase complex

Genes assigned to this bin (4):
- LOC4332495 (serine/threonine protein kinase OSK3-like)
- LOC4339410 (serine/threonine protein kinase OSK1-like)
- LOC4342639 (serine/threonine protein kinase OSK4)
- LOC4345873 (serine/threonine protein kinase OSK4-like)
